Organism: Cucumis sativus L.
Source: MapMan bin assignment (PLAZA 5.0)

Component RINGLET/RLT (1):
CsaV3_6G050410

Component ARID5 (2):
CsaV3_3G030980, CsaV3_7G034010

Component FHA (1):
CsaV3_3G030030

MapMan bin: Chromatin organisation > nucleosome remodeling > ISWI chromatin remodeling complexes > ISWI-CRA complex
Identifier: 12.4.2.3
Parent bin: Chromatin organisation > nucleosome remodeling > ISWI chromatin remodeling complexes
Child terms with annotated genes: Chromatin organisation > nucleosome remodeling > ISWI chromatin remodeling complexes > ISWI-CRA complex > component RINGLET/RLT (1); Chromatin organisation > nucleosome remodeling > ISWI chromatin remodeling complexes > ISWI-CRA complex > component ARID5 (2); Chromatin organisation > nucleosome remodeling > ISWI chromatin remodeling complexes > ISWI-CRA complex > component FHA (1)
